Organism: Medicago truncatula
Source: PlantRegMap
Method: promoter scan with the factor's binding motif, no further support

Genes with the motif in their promoter (655):
Medtr0002s0820, Medtr0008s0030, Medtr0011s0210, Medtr0014s0210, Medtr0019s0150, Medtr0023s0370, Medtr0026s0220, Medtr0029s0020, Medtr0038s0010, Medtr0039s0080, Medtr0045s0130, Medtr0053s0040, Medtr0057s0200, Medtr0076s0050, Medtr0089s0070, Medtr0099s0130, Medtr0109s0050, Medtr0124s0070, Medtr0126s0110, Medtr0143s0050, Medtr0144s0020, Medtr0144s0030, Medtr0173s0010, Medtr0187s0040, Medtr0227s0010,
Medtr0237s0060, Medtr0240s0020, Medtr0243s0030, Medtr0260s0010, Medtr0336s0030, Medtr0350s0030, Medtr0418s0010, Medtr0422s0010, Medtr0451s0010, Medtr0695s0030, Medtr1236s0010, Medtr1305s0020, Medtr1307s0010, Medtr1386s0010, Medtr1g006605, Medtr1g007990, Medtr1g011755, Medtr1g014330, Medtr1g019520, Medtr1g019650, Medtr1g019910, Medtr1g021730, Medtr1g021885, Medtr1g021970, Medtr1g022380,
Medtr1g022500, Medtr1g023530, Medtr1g024840, Medtr1g026110, Medtr1g027700, Medtr1g027810, Medtr1g028010, Medtr1g028330, Medtr1g028350, Medtr1g028700, Medtr1g028710, Medtr1g030360, Medtr1g030450, Medtr1g030680, Medtr1g031105, Medtr1g031110, Medtr1g031368, Medtr1g031410, Medtr1g031590, Medtr1g031690, Medtr1g032900, Medtr1g034130, Medtr1g035470, Medtr1g035490, Medtr1g035730,
Medtr1g036830, Medtr1g038570, Medtr1g039240, Medtr1g041155, Medtr1g041290, Medtr1g042280, Medtr1g045440, Medtr1g047690, Medtr1g048660, Medtr1g051205, Medtr1g051570, Medtr1g053150, Medtr1g054185, Medtr1g054265, Medtr1g055030, Medtr1g061660, Medtr1g061800, Medtr1g064017, Medtr1g064280, Medtr1g068865, Medtr1g068880, Medtr1g069525, Medtr1g069875, Medtr1g070395, Medtr1g070450,
Medtr1g076490, Medtr1g079120, Medtr1g079520, Medtr1g081257, Medtr1g083740, Medtr1g083990, Medtr1g085530, Medtr1g086320, Medtr1g088130, Medtr1g090740, Medtr1g094010, Medtr1g094130, Medtr1g094615, Medtr1g097945, Medtr1g098360, Medtr1g099055, Medtr1g103500, Medtr1g105430, Medtr1g105770, Medtr1g106565, Medtr1g107135, Medtr1g110230, Medtr1g114610, Medtr2g005330, Medtr2g010770,
Medtr2g012470, Medtr2g014380, Medtr2g014560, Medtr2g016180, Medtr2g016270, Medtr2g018670, Medtr2g019160, Medtr2g021470, Medtr2g022980, Medtr2g023320, Medtr2g023380, Medtr2g023550, Medtr2g025520, Medtr2g025540, Medtr2g026600, Medtr2g029260, Medtr2g030710, Medtr2g030800, Medtr2g031590, Medtr2g032590, Medtr2g034880, Medtr2g034990, Medtr2g037460, Medtr2g038655, Medtr2g038900,
Medtr2g039040, Medtr2g039090, Medtr2g039460, Medtr2g040590, Medtr2g040900, Medtr2g041220, Medtr2g041670, Medtr2g041680, Medtr2g042070, Medtr2g058640, Medtr2g059320, Medtr2g060710, Medtr2g061450, Medtr2g064025, Medtr2g065338, Medtr2g067720, Medtr2g069340, Medtr2g071870, Medtr2g071940, Medtr2g072090, Medtr2g072910, Medtr2g073130, Medtr2g073140, Medtr2g078960, Medtr2g083930,
Medtr2g084160, Medtr2g084540, Medtr2g085155, Medtr2g086010, Medtr2g086650, Medtr2g088190, Medtr2g088700, Medtr2g089600, Medtr2g090930, Medtr2g091140, Medtr2g091215, Medtr2g093157, Medtr2g093190, Medtr2g095360, Medtr2g099870, Medtr2g100270, Medtr2g101460, Medtr2g105000, Medtr2g435990, Medtr2g436500, Medtr2g436730, Medtr2g437500, Medtr2g437600, Medtr2g450280, Medtr3g006050,
Medtr3g006740, Medtr3g006800, Medtr3g008230, Medtr3g009380, Medtr3g009500, Medtr3g010405, Medtr3g013610, Medtr3g018790, Medtr3g021450, Medtr3g022380, Medtr3g023280, Medtr3g025800, Medtr3g026088, Medtr3g026875, Medtr3g026893, Medtr3g029610, Medtr3g031520, Medtr3g033710, Medtr3g035463, Medtr3g041640, Medtr3g046487, Medtr3g047140, Medtr3g048535, Medtr3g048785, Medtr3g048860,
Medtr3g049490, Medtr3g051420, Medtr3g053130, Medtr3g055210, Medtr3g055400, Medtr3g056610, Medtr3g056685, Medtr3g058220, Medtr3g058650, Medtr3g063070, Medtr3g063120, Medtr3g067370, Medtr3g067965, Medtr3g067985, Medtr3g069345, Medtr3g071130, Medtr3g072363, Medtr3g076970, Medtr3g078400, Medtr3g078613, Medtr3g079320, Medtr3g079450, Medtr3g080780, Medtr3g081000, Medtr3g083750,
Medtr3g090920, Medtr3g093570, Medtr3g094610, Medtr3g095420, Medtr3g095440, Medtr3g095680, Medtr3g096310, Medtr3g098240, Medtr3g098250, Medtr3g098270, Medtr3g098900, Medtr3g098910, Medtr3g100420, Medtr3g100580, Medtr3g100640, Medtr3g101360, Medtr3g101390, Medtr3g101400, Medtr3g101660, Medtr3g104525, Medtr3g105890, Medtr3g106040, Medtr3g106470, Medtr3g107920, Medtr3g108350,
Medtr3g109270, Medtr3g111090, Medtr3g112460, Medtr3g415620, Medtr3g435740, Medtr3g448820, Medtr3g451310, Medtr3g452960, Medtr3g452970, Medtr3g457840, Medtr3g463540, Medtr3g464700, Medtr3g490845, Medtr4g005420, Medtr4g007160, Medtr4g007610, Medtr4g010590, Medtr4g012600, Medtr4g013060, Medtr4g014400, Medtr4g014430, Medtr4g016445, Medtr4g022780, Medtr4g022790, Medtr4g024265,
Medtr4g024550, Medtr4g025430, Medtr4g025470, Medtr4g026730, Medtr4g027370, Medtr4g027840, Medtr4g029040, Medtr4g031800, Medtr4g031810, Medtr4g031910, Medtr4g036110, Medtr4g036765, Medtr4g037420, Medtr4g043765, Medtr4g044687, Medtr4g045627, Medtr4g051290, Medtr4g051890, Medtr4g053580, Medtr4g054580, Medtr4g057745, Medtr4g058840, Medtr4g060920, Medtr4g063480, Medtr4g064870,
Medtr4g065060, Medtr4g065093, Medtr4g068940, Medtr4g069460, Medtr4g069750, Medtr4g071310, Medtr4g074600, Medtr4g079363, Medtr4g084000, Medtr4g084760, Medtr4g086670, Medtr4g087490, Medtr4g087510, Medtr4g088060, Medtr4g088670, Medtr4g091080, Medtr4g093030, Medtr4g093930, Medtr4g094420, Medtr4g095330, Medtr4g095490, Medtr4g102550, Medtr4g108880, Medtr4g113710, Medtr4g114690,
Medtr4g117510, Medtr4g119400, Medtr4g119660, Medtr4g120060, Medtr4g122180, Medtr4g122740, Medtr4g123583, Medtr4g124000, Medtr4g124005, Medtr4g125180, Medtr4g128337, Medtr4g128800, Medtr4g133600, Medtr4g134560, Medtr4g465410, Medtr5g004570, Medtr5g005010, Medtr5g005050, Medtr5g005700, Medtr5g007120, Medtr5g007130, Medtr5g007200, Medtr5g010850, Medtr5g013595, Medtr5g015580,
Medtr5g015810, Medtr5g015985, Medtr5g017940, Medtr5g019140, Medtr5g019720, Medtr5g019810, Medtr5g019940, Medtr5g022710, Medtr5g024850, Medtr5g025900, Medtr5g026640, Medtr5g030790, Medtr5g035210, Medtr5g036820, Medtr5g037140, Medtr5g037260, Medtr5g041255, Medtr5g043560, Medtr5g045540, Medtr5g053340, Medtr5g053700, Medtr5g059440, Medtr5g059485, Medtr5g060015, Medtr5g061810,
Medtr5g066170, Medtr5g066850, Medtr5g068170, Medtr5g070350, Medtr5g070490, Medtr5g071147, Medtr5g071320, Medtr5g071970, Medtr5g073180, Medtr5g073840, Medtr5g073850, Medtr5g074070, Medtr5g074580, Medtr5g075200, Medtr5g075370, Medtr5g075680, Medtr5g080150, Medtr5g080160, Medtr5g080490, Medtr5g082135, Medtr5g083040, Medtr5g083170, Medtr5g084040, Medtr5g084280, Medtr5g084700,
Medtr5g085010, Medtr5g085220, Medtr5g085270, Medtr5g085350, Medtr5g086120, Medtr5g086130, Medtr5g089100, Medtr5g089220, Medtr5g090175, Medtr5g091150, Medtr5g091160, Medtr5g092945, Medtr5g095335, Medtr5g095720, Medtr5g096100, Medtr5g096850, Medtr5g098770, Medtr5g099000, Medtr5g423980, Medtr5g430520, Medtr5g470710, Medtr6g004210, Medtr6g007370, Medtr6g007760, Medtr6g007787,
Medtr6g009245, Medtr6g013395, Medtr6g013780, Medtr6g015680, Medtr6g016795, Medtr6g016900, Medtr6g018400, Medtr6g018920, Medtr6g025105, Medtr6g028100, Medtr6g033875, Medtr6g034400, Medtr6g034520, Medtr6g038740, Medtr6g038940, Medtr6g039180, Medtr6g043250, Medtr6g045353, Medtr6g046430, Medtr6g052720, Medtr6g059990, Medtr6g065615, Medtr6g066210, Medtr6g071320, Medtr6g071505,
Medtr6g071880, Medtr6g075320, Medtr6g075400, Medtr6g079580, Medtr6g082270, Medtr6g082470, Medtr6g083740, Medtr6g084320, Medtr6g084750, Medtr6g084850, Medtr6g087670, Medtr6g088280, Medtr6g445530, Medtr6g452650, Medtr6g464250, Medtr6g464470, Medtr6g465530, Medtr6g466430, Medtr7g009420, Medtr7g009430, Medtr7g010900, Medtr7g011345, Medtr7g012210, Medtr7g013380, Medtr7g013730,
Medtr7g015050, Medtr7g015060, Medtr7g015120, Medtr7g016960, Medtr7g021580, Medtr7g021950, Medtr7g021960, Medtr7g021990, Medtr7g022000, Medtr7g022590, Medtr7g022790, Medtr7g028780, Medtr7g029020, Medtr7g029410, Medtr7g034395, Medtr7g045330, Medtr7g046515, Medtr7g050345, Medtr7g055650, Medtr7g056453, Medtr7g056460, Medtr7g056507, Medtr7g056630, Medtr7g056703, Medtr7g057800,
Medtr7g058500, Medtr7g062150, Medtr7g063500, Medtr7g063930, Medtr7g064920, Medtr7g064950, Medtr7g066230, Medtr7g067660, Medtr7g068460, Medtr7g068500, Medtr7g070210, Medtr7g070940, Medtr7g071103, Medtr7g071120, Medtr7g071873, Medtr7g072615, Medtr7g072810, Medtr7g077230, Medtr7g080260, Medtr7g081595, Medtr7g086030, Medtr7g088120, Medtr7g088125, Medtr7g088330, Medtr7g089617,
Medtr7g090050, Medtr7g090690, Medtr7g091270, Medtr7g094230, Medtr7g095250, Medtr7g096660, Medtr7g097000, Medtr7g098130, Medtr7g099060, Medtr7g101910, Medtr7g102560, Medtr7g103070, Medtr7g104220, Medtr7g104640, Medtr7g105570, Medtr7g106410, Medtr7g106600, Medtr7g107210, Medtr7g108910, Medtr7g109860, Medtr7g110410, Medtr7g111570, Medtr7g113790, Medtr7g114730, Medtr7g116940,
Medtr7g117425, Medtr7g117475, Medtr7g118120, Medtr7g118210, Medtr7g406750, Medtr7g407060, Medtr7g444870, Medtr7g446310, Medtr8g006765, Medtr8g008990, Medtr8g009055, Medtr8g009322, Medtr8g009820, Medtr8g009900, Medtr8g009920, Medtr8g010160, Medtr8g010500, Medtr8g011725, Medtr8g012470, Medtr8g014670, Medtr8g014840, Medtr8g014870, Medtr8g014880, Medtr8g015280, Medtr8g016530,
Medtr8g017380, Medtr8g018445, Medtr8g022300, Medtr8g023000, Medtr8g023310, Medtr8g023790, Medtr8g027000, Medtr8g027890, Medtr8g027985, Medtr8g030940, Medtr8g031080, Medtr8g036115, Medtr8g040220, Medtr8g041670, Medtr8g041770, Medtr8g047030, Medtr8g047470, Medtr8g052160, Medtr8g060460, Medtr8g062040, Medtr8g062702, Medtr8g068890, Medtr8g068900, Medtr8g069210, Medtr8g069505,
Medtr8g070530, Medtr8g073900, Medtr8g077135, Medtr8g077510, Medtr8g080780, Medtr8g083530, Medtr8g089260, Medtr8g089590, Medtr8g089595, Medtr8g089625, Medtr8g091340, Medtr8g091650, Medtr8g094590, Medtr8g095500, Medtr8g095520, Medtr8g101320, Medtr8g101530, Medtr8g105010, Medtr8g107010, Medtr8g432490, Medtr8g442840, Medtr8g445140, Medtr8g464780, Medtr8g464790, Medtr8g464870,
Medtr8g467100, Medtr8g467220, Medtr8g467330, Medtr8g467810, Medtr8g470890

Regulon: Medtr8g089895 targets
